MapMan bin: Lipid metabolism > fatty acid biosynthesis
Species: Chenopodium quinoa
Database: MapMan bin assignment (PLAZA 5.0)
Identifier: 5.1
Parent bin: Lipid metabolism
Child terms with annotated genes: Lipid metabolism > fatty acid biosynthesis > citrate shuttle (23); Lipid metabolism > fatty acid biosynthesis > acetyl-CoA generation (24); Lipid metabolism > fatty acid biosynthesis > acetyl-CoA carboxylation (22); Lipid metabolism > fatty acid biosynthesis > plastidial fatty acid synthase (ptFAS) system (26); Lipid metabolism > fatty acid biosynthesis > mitochondrial fatty acid synthase (mtFAS) system (20); Lipid metabolism > fatty acid biosynthesis > endoplasmic reticulum-localized fatty acid elongase (FAE) system (51); Lipid metabolism > fatty acid biosynthesis > fatty acid desaturation (39)

Lipid metabolism > fatty acid biosynthesis > citrate shuttle (23):
AUR62004145 AUR62010904 AUR62012771 AUR62016208 AUR62019168 AUR62021422 AUR62022202 AUR62029988 LOC110682902 LOC110689431 LOC110694192 LOC110696232 LOC110704791 LOC110705538 LOC110707509 LOC110709049 LOC110717432 LOC110718311 LOC110721337 LOC110729863 LOC110731267 LOC110731278 LOC110738229

Lipid metabolism > fatty acid biosynthesis > acetyl-CoA generation (24):
AUR62011956, AUR62012752, AUR62016133, AUR62016854, AUR62032269, AUR62041212, AUR62042164, LOC110688708, LOC110693910, LOC110696550, LOC110697506, LOC110702658, LOC110708889, LOC110708957, LOC110714576, LOC110719476, LOC110725269, LOC110728546, LOC110729540, LOC110730207, LOC110731298, LOC110732515, LOC110735092, LOC110738060

Lipid metabolism > fatty acid biosynthesis > acetyl-CoA carboxylation (22):
- AUR62004684
- AUR62006476
- AUR62011559
- AUR62012319
- AUR62016378
- AUR62018912
- AUR62027735
- AUR62032522
- AUR62041919
- AUR62042261
- AUR62042410
- LOC110682789 (acetyl-CoA carboxylase 1-like)
- LOC110685321 (acetyl-coenzyme A carboxylase carboxyl transferase subunit alpha, chloroplastic-like)
- LOC110685334 (acetyl-coenzyme A carboxylase carboxyl transferase subunit alpha, chloroplastic-like)
- LOC110696502 (acetyl-CoA carboxylase 1-like)
- LOC110696754 (biotin carboxylase 2, chloroplastic)
- LOC110699351 (biotin carboxyl carrier protein of acetyl-CoA carboxylase-like)
- LOC110706261 (acetyl-coenzyme A carboxylase carboxyl transferase subunit alpha, chloroplastic-like)
- LOC110714477 (acetyl-coenzyme A carboxylase carboxyl transferase subunit alpha, chloroplastic-like)
- LOC110722432 (acetyl-coenzyme A carboxylase carboxyl transferase subunit alpha, chloroplastic-like)
- LOC110733108 (biotin carboxyl carrier protein of acetyl-CoA carboxylase 1, chloroplastic-like)
- LOC110734348 (biotin carboxyl carrier protein of acetyl-CoA carboxylase, chloroplastic-like)

Lipid metabolism > fatty acid biosynthesis > plastidial fatty acid synthase (ptFAS) system (26):
- AUR62029656
- LOC110737005 (acyl carrier protein 2, chloroplastic-like)
- LOC110690511 (3-oxoacyl-[acyl-carrier-protein] synthase I, chloroplastic-like)
- LOC110711631 (probable acyl-activating enzyme 16, chloroplastic)
- AUR62005569
- AUR62013121
- LOC110721806 (3-oxoacyl-[acyl-carrier-protein] synthase II, chloroplastic-like)
- LOC110704616 (3-oxoacyl-[acyl-carrier-protein] synthase III, chloroplastic-like)
- AUR62011036
- AUR62025900
- LOC110734252 (3-oxoacyl-[acyl-carrier-protein] synthase III, chloroplastic-like)
- LOC110714750 (probable acyl-activating enzyme 16, chloroplastic)
- AUR62029569
- LOC110687761 (oleoyl-acyl carrier protein thioesterase 1, chloroplastic-like)
- LOC110729089 (palmitoyl-acyl carrier protein thioesterase, chloroplastic-like)
- LOC110732746 (3-oxoacyl-[acyl-carrier-protein] synthase III, chloroplastic)
- LOC110728601 (3-oxoacyl-[acyl-carrier-protein] synthase I, chloroplastic-like)
- LOC110686509 (enoyl-[acyl-carrier-protein] reductase [NADH] 1, chloroplastic-like)
- LOC110715929 (3-oxoacyl-[acyl-carrier-protein] synthase II, chloroplastic-like)
- AUR62005038
- AUR62010125
- LOC110703448 (oleoyl-acyl carrier protein thioesterase 1, chloroplastic-like)
- LOC110712365 (3-oxoacyl-[acyl-carrier-protein] reductase 4-like)
- AUR62025864
- LOC110702855 (3-oxoacyl-[acyl-carrier-protein] reductase 4-like)
- LOC110733002 (3-oxoacyl-[acyl-carrier-protein] synthase III, chloroplastic-like)

Lipid metabolism > fatty acid biosynthesis > mitochondrial fatty acid synthase (mtFAS) system (20):
- AUR62012842
- AUR62015050
- AUR62015104
- AUR62035785
- LOC110684163 (malonyl CoA-acyl carrier protein transacylase-like)
- LOC110684193 (enoyl-[acyl-carrier-protein] reductase, mitochondrial-like)
- LOC110684675 (enoyl-[acyl-carrier-protein] reductase, mitochondrial-like)
- LOC110688516 (malonyl CoA-acyl carrier protein transacylase-like)
- LOC110690258 ((R)-specific enoyl-CoA hydratase-like)
- LOC110698807 (malonate--CoA ligase-like)
- LOC110701073 (acyl carrier protein 2, mitochondrial-like)
- LOC110701786 (4'-phosphopantetheinyl transferase HetI-like)
- LOC110701938 (3-oxoacyl-[acyl-carrier-protein] synthase, mitochondrial-like)
- LOC110703394 (malonate--CoA ligase-like)
- LOC110720461 (acyl carrier protein 1, mitochondrial-like)
- LOC110721579 (acyl carrier protein 1, mitochondrial-like)
- LOC110729603 (4'-phosphopantetheinyl transferase HetI-like)
- LOC110730997 (4'-phosphopantetheinyl transferase-like)
- LOC110731210 (acyl carrier protein 3, mitochondrial-like)
- LOC110736401 (acyl carrier protein 2, mitochondrial-like)

Lipid metabolism > fatty acid biosynthesis > endoplasmic reticulum-localized fatty acid elongase (FAE) system (51):
AUR62032441, AUR62032347, AUR62006329, AUR62008987, LOC110683750, LOC110731643, AUR62009644, LOC110712414, AUR62021286, AUR62011061, LOC110732179, LOC110709796, AUR62001851, AUR62005540, LOC110698456, LOC110724891, AUR62026627, LOC110706036, AUR62041628, LOC110740173, LOC110736048, LOC110740172, LOC110715278, LOC110701637, LOC110713540,
LOC110711679, LOC110728195, AUR62024778, LOC110710408, LOC110710104, LOC110709069, LOC110702533, AUR62026367, LOC110715013, LOC110704154, LOC110696556, LOC110714639, LOC110705097, AUR62035224, LOC110724643, LOC110729116, LOC110682075, AUR62008021, LOC110706417, LOC110720412, LOC110709795, LOC110724644, LOC110712528, LOC110720415, AUR62016077,
LOC110712567

Lipid metabolism > fatty acid biosynthesis > fatty acid desaturation (39):
LOC110698651, LOC110689244, LOC110714171, LOC110731844, LOC110688216, LOC110738869, LOC110703239, AUR62002406, LOC110701050, LOC110700018, AUR62020911, LOC110711513, AUR62002396, AUR62036515, LOC110738719, AUR62015741, LOC110734516, LOC110686095, LOC110703240, AUR62012261, LOC110731705, AUR62019218, LOC110718145, AUR62012262, LOC110717329,
AUR62002405, LOC110738725, LOC110721671, LOC110738723, LOC110698652, LOC110738722, LOC110720983, LOC110736380, AUR62023782, LOC110728124, AUR62006039, LOC110699289, LOC110699288, AUR62015742
